LOC105033110 targets
Elaeis guineensis, PlantRegMap

Product: transcription factor MYB83
Method: promoter scan with the factor's binding motif, no further support

Genes with the motif in their promoter (1851):
LOC105048496, LOC105045961, LOC105060747, LOC105060459, LOC105056583, LOC105054501, LOC105042933, LOC105058450, LOC105052793, LOC105043019, LOC105040165, LOC105040217, LOC105046778, LOC105033629, LOC105050514, LOC105038741, LOC105054999, LOC105038712, LOC105034136, LOC105053033, LOC105039076, LOC105041687, LOC105044826, LOC105050277, LOC105038210,
LOC105053909, LOC105045448, LOC105059716, LOC105046087, LOC105052595, LOC105048241, LOC105047218, LOC105047373, LOC105047831, LOC105061074, LOC105048395, LOC105034821, LOC105061555, LOC105044297, LOC105039350, LOC105050370, LOC105060111, LOC105034794, LOC105059122, LOC105055517, LOC105036540, LOC105052608, LOC105039089, LOC105044597, LOC105046616,
LOC105034105, LOC105058652, LOC105051798, LOC105059911, LOC105040767, LOC105061129, LOC105035475, LOC105038157, LOC105055051, LOC105050348, LOC105043379, LOC105051228, LOC105058413, LOC105034506, LOC105058285, LOC105052558, LOC105038420, TRNAT-UGU, LOC105033537, LOC105034198, LOC105041695, LOC105033700, LOC105055547, LOC105032980, LOC105048397,
LOC105033834, LOC105060200, LOC105056195, LOC105059577, LOC105042006, LOC105056798, LOC105040592, LOC105050928, LOC105060122, LOC105037526, LOC105061208, LOC105043999, LOC105032435, LOC105040536, LOC105049063, LOC105047108, LOC105057693, LOC105035531, LOC105060241, LOC105035401, LOC105033762, LOC105056994, LOC105047178, LOC105044099, LOC105045376,
LOC105038597, LOC105047160, LOC105053899, LOC105034572, LOC105045383, LOC105045693, LOC105051409, LOC105051625, LOC105034213, LOC105048581, LOC105054480, LOC105040166, LOC105035210, LOC105053078, LOC105045041, LOC105057802, LOC105057822, LOC105040940, LOC105058369, LOC105042889, LOC105054927, LOC105036958, LOC105044156, LOC105041938, LOC105048246,
LOC105039681, LOC105042793, LOC105038828, LOC105044406, LOC105052363, LOC105043525, LOC105056466, LOC105047840, LOC105035781, LOC105046537, LOC105046796, LOC105032350, LOC105048283, LOC105055648, LOC105033721, LOC105038882, LOC105057161, LOC105036364, LOC105050153, LOC105055225, LOC105044323, LOC105050446, LOC105057476, LOC105041058, LOC105038484,
LOC105057646, LOC105053307, LOC105034964, LOC105050003, LOC105052130, LOC105057388, LOC105053491, LOC105039090, LOC105053577, LOC105045117, LOC105047276, LOC105036897, LOC105045378, LOC105037579, LOC105046334, LOC105056114, LOC105037192, LOC105035466, LOC105054172, LOC105050170, LOC105052486, LOC105058292, LOC105033468, LOC105043093, LOC105059100,
LOC105056290, LOC105038812, LOC105049392, LOC105053346, LOC105035429, LOC105052374, LOC105061381, LOC105057351, LOC105039808, LOC105045855, LOC105040585, LOC105051865, LOC105054950, LOC105054951, LOC105050195, LOC105035185, LOC105039346, LOC105054669, LOC105047581, LOC105033725, LOC105060475, LOC105045632, LOC105043569, LOC105046488, LOC105032293,
LOC105055353, LOC105051299, LOC105043520, LOC105045740, LOC105046257, LOC105058773, LOC105036005, LOC105054672, LOC105042293, LOC105042567, LOC105035607, LOC105039386, LOC105061083, LOC105057444, LOC105048711, LOC105045285, LOC105048993, LOC105056695, LOC105053885, LOC105037638, LOC105049192, LOC105053319, LOC105034583, LOC105055584, LOC105043629,
TRNAR-ACG, LOC105059359, LOC105055836, LOC105037284, LOC105045890, LOC105054229, LOC105052322, LOC105036059, LOC105045077, LOC105051853, LOC105049438, LOC105038499, LOC105048264, LOC105035166, LOC105059065, LOC105049393, LOC105052197, LOC105055714, LOC105055630, LOC105047870, LOC105056312, LOC105053650, LOC105054049, LOC105061078, LOC105054956,
LOC105032402, LOC105037767, LOC105032042, LOC105037370, LOC105052544, LOC105040695, LOC105039368, LOC105052448, LOC105044451, LOC105055528, LOC105060984, LOC105048144, LOC105048517, LOC105045414, LOC105055616, LOC105045967, LOC105057539, LOC105049838, LOC105058247, LOC105043391, LOC105058192, LOC105034683, LOC105035389, LOC105047975, LOC105033120,
LOC105052516, LOC105057246, LOC105060973, LOC105038005, LOC105038403, LOC105054952, LOC105034962, LOC105059545, LOC105054735, LOC105045614, LOC105053676, LOC105035481, LOC105049171, LOC105042704, LOC105042812, LOC105051144, LOC105048875, LOC105057107, LOC105032232, LOC105056990, LOC105049996, LOC105044883, LOC105033460, LOC105048034, LOC105057876,
LOC105055093, LOC105040773, LOC105051696, LOC105040222, LOC105036447, LOC105041900, LOC105059937, LOC105046620, LOC105056792, LOC105035562, LOC105033358, LOC105054281, LOC105058880, LOC105048551, LOC105047856, LOC105034039, LOC105060083, LOC105037320, LOC105051654, LOC105048776, LOC105046368, LOC105045837, LOC105051653, LOC105039245, LOC105045965,
LOC105046920, LOC105058366, LOC105053384, LOC105056686, LOC105036262, LOC105055420, LOC105035132, LOC105048474, LOC105041955, LOC105043556, LOC105052386, LOC105035388, LOC105040040, LOC105057558, LOC105046708, LOC105038579, LOC105036283, LOC105046205, LOC105047290, LOC105036056, LOC105049764, LOC105053366, LOC105048639, LOC105048622, LOC105042228,
LOC105035590, LOC105057824, LOC105056463, LOC105050759, LOC105036942, LOC105059709, LOC105039952, LOC105046261, LOC105045358, LOC105038934, LOC105046316, LOC105047523, LOC105036921, LOC105055226, LOC105033876, LOC105053362, LOC105058898, LOC105034418, LOC105042467, LOC105036633, LOC105048435, LOC105033578, LOC105041671, LOC105034264, LOC105040089,
LOC105061172, LOC105060826, LOC105037836, LOC105056628, LOC105050770, LOC105032513, LOC105060582, LOC105036817, LOC105040456, LOC105058004, LOC105045793, LOC105037083, LOC105032643, LOC105034450, LOC105033040, LOC105045884, LOC105038282, LOC105036567, LOC105057438, LOC105048620, LOC105048030, LOC105056404, LOC105032217, LOC105033321, LOC105041937,
LOC105037283, LOC105059102, LOC105049672, LOC105048874, LOC105047059, LOC105034590, LOC105034371, LOC105049403, LOC105050189, LOC105052814, LOC105036136, LOC105054754, LOC105038257, LOC105052599, LOC105057097, LOC105034693, LOC105056096, LOC105039259, LOC105055850, LOC105058757, LOC105061488, LOC105053306, LOC105059806, LOC105055870, LOC105055306,
LOC105041223, LOC105032814, LOC105043334, LOC105058895, LOC105042453, LOC105055131, LOC105033000, LOC105046841, LOC105056410, LOC105052194, LOC105042160, LOC105058745, LOC105048463, LOC105033671, LOC105056471, LOC105053301, LOC105052410, LOC105037194, LOC105032783, LOC105035939, LOC105053268, LOC105045104, LOC105039702, LOC105055326, LOC105044427,
LOC105048851, LOC105056802, LOC105038496, LOC105034941, LOC105034451, LOC105046733, LOC105046917, LOC105036259, LOC105054416, LOC105040983, TRNAY-GUA, LOC105049092, LOC105060755, LOC105035646, LOC105040341, LOC105055672, LOC105053064, LOC105033282, LOC105032367, LOC105058238, LOC105043220, TRNAD-GUC, LOC105038561, LOC105048749, LOC105055861,
LOC105060553, LOC105034334, LOC105049337, LOC105033594, LOC105054673, LOC105046847, LOC105033572, LOC105057859, LOC105033187, LOC105043651, LOC105057840, LOC105055361, LOC105035105, LOC105049766, LOC105044399, LOC105060057, LOC105034279, LOC105037224, LOC105051332, LOC105043826, LOC105061337, LOC105036887, LOC105058089, LOC105032150, LOC105036256,
LOC105056584, LOC105051605, LOC105058570, LOC105039388, LOC105059785, LOC105059082, LOC105045797, LOC105057757, LOC105048466, LOC105042571, LOC105057189, LOC105052193, LOC105039436, LOC105056327, LOC105048010, LOC105031942, LOC105045049, LOC105036698, LOC105048532, LOC105044019, LOC105061271, LOC105035315, LOC105055371, LOC105056231, LOC105034901,
LOC105059526, LOC105051475, LOC105055053, LOC105043006, LOC105057797, LOC105034763, LOC105054458, LOC105040049, LOC105033488, LOC105054498, LOC105033076, LOC105034468, LOC105051393, LOC105044905, LOC105036115, LOC105038430, LOC105044825, LOC105035565, LOC105055531, LOC105043757, LOC105043522, LOC105036889, LOC105040393, LOC105060236, LOC105058548,
LOC105057102, LOC105047660, LOC105042133, LOC105035645, LOC105040641, LOC105047066, LOC105032727, LOC105038878, LOC105051414, LOC105040576, LOC105053315, LOC105057747, LOC105034059, LOC105035167, LOC105056339, LOC105037837, LOC105052143, LOC105059732, LOC105061259, LOC105041238, LOC105057777, LOC105051615, LOC105046412, LOC105060971, LOC105057737,
LOC105041017, LOC105052794, LOC105041165, LOC105045908, LOC105053806, LOC105045591, LOC105047803, LOC105048143, LOC105050989, LOC105055299, LOC105037363, LOC105049360, LOC105035387, LOC105049925, LOC105042524, LOC105060081, LOC105049814, LOC105045735, LOC105058689, LOC105050796, LOC105048636, LOC105036263, LOC105055143, LOC105047028, LOC105057365,
LOC105050729, LOC105041469, TRNAT-CGU, LOC105057086, LOC105035657, LOC105045978, LOC105056318, LOC105037421, LOC105048672, LOC105044596, LOC105055262, LOC105045624, LOC105043877, LOC105038725, LOC105048015, LOC105044484, LOC105051304, LOC105037855, LOC105053246, LOC105050910, LOC105053687, LOC105041919, LOC105042083, LOC105043349, LOC105042346,
LOC105052821, LOC105037206, LOC105040161, LOC105034585, LOC105060750, LOC105055717, LOC105036565, LOC105036645, LOC105038062, LOC105052943, LOC105038479, LOC105047716, LOC105044507, LOC105045421, LOC105035279, LOC105032914, LOC105052518, LOC105051946, LOC105034714, LOC105049137, LOC105057733, LOC105032725, LOC105037102, LOC105043158, LOC105044964,
LOC105043642, LOC105039398, LOC105050191, LOC105057905, LOC105049302, LOC105034995, LOC105050638, LOC105039383, LOC105050611, LOC105054690, LOC105052684, LOC105044355, LOC105053695, LOC105055002, LOC105057309, LOC105051492, LOC105040784, LOC105059322, LOC105047549, LOC105060804, LOC105041506, LOC105050451, LOC105038476, LOC105039730, LOC105033378,
LOC105041206, LOC105046370, LOC105039627, LOC105056006, LOC105055780, LOC105052185, LOC105053416, LOC105055067, LOC105053351, LOC105039088, LOC105042573, LOC105043891, LOC105050377, LOC105039487, LOC105038250, LOC105051243, LOC105033679, LOC105057857, LOC105057853, LOC105046463, LOC105057498, LOC105050015, LOC105046943, LOC105033286, LOC105038399,
LOC105060089, LOC105056911, LOC105060417, LOC105049539, LOC105061010, LOC105053758, LOC105060450, LOC105052792, LOC105037199, LOC105052799, LOC105049699, LOC105055276, LOC105054116, LOC105057183, LOC105045172, LOC105041053, LOC105047619, LOC105041141, LOC105057525, LOC105034679, LOC105034207, LOC105048420, LOC105045484, LOC105056505, LOC105040632,
LOC105035687, LOC105052219, LOC105047035, LOC105049005, LOC105048342, LOC105040019, LOC105054303, LOC105058279, LOC105050948, LOC105040330, LOC105051319, LOC105045175, LOC105033082, LOC105035554, LOC105055492, LOC105061437, LOC105057192, LOC105042035, LOC105032097, LOC105058251, LOC105039924, LOC105039131, LOC105043737, LOC105045499, LOC105043664,
LOC105055685, LOC105040168, LOC105054611, LOC105054658, LOC105059793, LOC105051203, LOC105053741, LOC105052583, LOC105051714, LOC105040892, LOC105044118, LOC105049331, LOC105050669, LOC105038037, LOC105058126, LOC105034807, LOC105043975, LOC105055428, LOC105048464, LOC105034419, LOC105059441, LOC105054181, LOC105059520, LOC105038922, LOC105036223,
LOC105046971, LOC105052466, LOC105049973, LOC105038549, LOC105052105, LOC105039523, LOC105037982, LOC105057947, LOC105032079, LOC105054604, LOC105033091, LOC105055673, LOC105048788, LOC105032756, LOC105032031, LOC105057332, LOC105039335, LOC105051678, LOC105054803, LOC105048309, LOC105057250, LOC105049321, LOC105043358, LOC105050783, LOC105042632,
LOC105044642, LOC105041439, LOC105047533, LOC105055101, LOC105061497, LOC105047536, LOC105040848, LOC105048759, LOC105058914, LOC105061113, LOC105038881, LOC105039202, LOC105039166, LOC105055508, LOC105039766, LOC105039408, LOC105048768, LOC105036169, LOC105059593, LOC105041005, LOC105056504, LOC105058458, LOC105042702, LOC105050722, LOC105042656,
LOC105033325, LOC105044226, LOC105039615, LOC105033036, TRNAS-AGA, LOC105054378, LOC105056829, LOC105059449, LOC105049602, LOC105053267, LOC105045586, LOC105043127, LOC105042058, LOC105038438, LOC105059757, LOC105059451, LOC105056868, LOC105034159, LOC105056180, LOC105048888, TRNAG-CCC, LOC105051521, LOC105054781, LOC105047099, LOC105040370,
LOC105048150, LOC105046965, LOC105043913, LOC105043383, LOC105038600, LOC105043278, LOC105038680, LOC105039665, LOC105039051, LOC105058503, LOC105059909, LOC105038850, LOC105034863, LOC105046322, LOC105045312, LOC105035861, LOC105043788, LOC105043027, LOC105036625, LOC105045529, LOC105050308, LOC105046594, LOC105045393, LOC105039071, LOC105040367,
LOC105033985, LOC105039403, LOC105048715, LOC105045263, LOC105050860, LOC105059758, LOC105034719, LOC105044765, LOC105042148, LOC105049585, LOC105041820, LOC105053475, LOC105052016, LOC105053463, LOC105032721, LOC105032236, LOC105052495, LOC105052487, LOC105042558, LOC105038811, LOC105043816, LOC105049936, LOC105045222, LOC105047495, LOC105034558,
LOC105058444, LOC105041059, LOC105034537, LOC105059321, LOC105037961, LOC105047693, LOC105039499, LOC105042798, LOC105052647, LOC105034531, LOC105048114, LOC105060590, LOC105039457, LOC105038813, LOC105060916, LOC105035236, LOC105056589, LOC105056908, LOC105050136, LOC105035579, LOC105032996, LOC105056575, LOC105042857, LOC105057393, LOC105043412,
LOC105060203, LOC105042249, LOC105046320, LOC105050950, LOC105057852, LOC105061539, LOC105060070, LOC105056329, LOC105038654, LOC105051834, LOC105060876, LOC105035766, LOC105036416, LOC105048013, LOC105041458, LOC105042455, LOC105056537, LOC105052499, LOC105041614, LOC105050535, LOC105035587, LOC105057336, LOC105038308, LOC105038547, LOC105050883,
LOC105041004, LOC105055302, LOC105049158, LOC105035373, LOC105039962, LOC105049460, LOC105051721, LOC105053077, LOC105057555, LOC105045269, LOC105054798, LOC105046281, LOC105057027, LOC105058635, LOC105060671, LOC105060882, LOC105050591, LOC105039819, LOC105056971, LOC105040349, LOC105059465, LOC105038286, LOC105045449, LOC105045612, LOC105051168,
LOC105054551, TRNAR-UCG, LOC105047483, LOC105055100, LOC105054014, LOC105060789, LOC105039831, LOC105033269, LOC105044372, LOC105046739, LOC105049307, LOC105044649, LOC105044102, LOC105042046, LOC105058498, LOC105050461, LOC105059258, LOC105058771, LOC105034966, LOC105036708, LOC105049821, LOC105055591, LOC105042327, LOC105049497, LOC105056293,
LOC105059145, LOC105051241, LOC105034614, LOC105051060, LOC105059897, LOC105049183, LOC105054771, LOC105040707, LOC105050508, LOC105059711, LOC105044991, LOC105043991, LOC105045604, LOC105043704, TRNAS-GCU, LOC105032481, LOC105061350, LOC105048431, LOC105060328, LOC105059060, LOC105059584, TRNAV-AAC, LOC105042093, LOC105041465, LOC105037182,
LOC105054522, LOC105060699, TRNAA-UGC, LOC105060224, LOC105035443, LOC105046918, LOC105048548, LOC105057289, LOC105060184, LOC105056676, LOC105042107, LOC105054023, LOC105049714, LOC105041834, LOC105045288, LOC105058248, LOC105034356, LOC105055377, LOC105038584, LOC105033437, LOC105044471, LOC105059384, LOC105048852, LOC105053890, LOC105040552,
LOC105051590, LOC105038141, LOC105060095, LOC105049276, LOC105033401, LOC105059329, LOC105050589, LOC105052113, LOC105045021, LOC105055329, LOC105048043, LOC105039384, LOC105054174, LOC105033717, LOC105033982, LOC105036060, LOC105053507, LOC105040106, LOC105051860, LOC105055387, LOC105058706, LOC105036462, LOC105040455, LOC105053220, LOC105052768,
LOC105058561, LOC105056532, LOC105053124, LOC105050068, LOC105039542, LOC105045116, LOC105057576, LOC105056914, LOC105061545, LOC105041642, LOC105059278, LOC105037236, LOC105044276, LOC105040254, LOC105059254, LOC105054984, LOC105054801, LOC105049209, LOC105059538, LOC105038397, LOC105047519, LOC105053419, LOC105059471, LOC105036824, LOC105033249,
LOC105056370, LOC105037026, LOC105032754, LOC105043713, LOC105046135, LOC105059345, LOC105048222, LOC105040399, LOC105045189, LOC105052938, LOC105042771, LOC105049937, LOC105057851, LOC105058884, LOC105055612, LOC105056989, LOC105032108, LOC105051406, LOC105041006, LOC105056762, LOC105033627, LOC105039797, LOC105057934, LOC105050938, LOC105061140,
LOC105041587, LOC105038926, LOC105060516, LOC105047511, LOC105038936, LOC105051484, LOC105041972, LOC105057745, LOC105034888, LOC105051386, LOC105050608, LOC105057187, LOC105048082, LOC105041021, LOC105037361, LOC105048703, LOC105055982, LOC105042785, LOC105059227, LOC105038593, LOC105038972, LOC105048555, LOC105054039, LOC105032532, LOC105054311,
LOC105054361, LOC105042283, LOC105034602, LOC105048876, LOC105042831, LOC105035337, LOC105051115, LOC105042398, LOC105051111, LOC105051110, LOC105044935, LOC105035976, LOC105038586, LOC105058546, LOC105056878, LOC105035622, LOC105034408, LOC105052253, LOC105048659, LOC105054896, LOC105049221, LOC105042157, LOC105055282, LOC105047725, LOC105048933,
LOC105035894, LOC105056556, LOC105051102, LOC105047084, LOC105052745, LOC105039278, LOC105048233, LOC105059316, LOC105032862, LOC105041998, LOC105061240, LOC105035841, LOC105042056, LOC105048211, LOC105051956, LOC105056198, LOC105037819, LOC105035293, LOC105037486, LOC105041015, LOC105039385, LOC105043213, LOC105061099, LOC105058755, LOC105047677,
LOC105054507, LOC105046709, LOC105041574, LOC105048786, LOC105041309, LOC105039392, LOC105040951, LOC105037478, LOC105043786, LOC105044067, LOC105048392, LOC105045235, LOC105057466, LOC105054831, LOC105042319, LOC105054341, LOC105045582, LOC105037580, LOC105057798, LOC105047135, LOC105060154, LOC105040577, LOC105061008, LOC105039696, LOC105054646,
LOC105050049, LOC105040415, LOC105046798, LOC105057245, LOC105032466, LOC105042663, LOC105058594, LOC105051448, LOC105045279, LOC105049873, LOC105050922, LOC105045092, LOC105044485, LOC105038970, LOC105032492, LOC105036510, LOC105039163, LOC105034512, LOC105044663, LOC105034830, LOC105047462, LOC105036459, LOC105042043, LOC105048913, LOC105039222,
LOC105059047, accD, LOC105056867, LOC105042712, LOC105057610, LOC105059553, TRNAF-GAA, LOC105032981, LOC105046587, LOC105056491, LOC105059317, LOC105042161, LOC105050641, LOC105050146, LOC105048743, LOC105045936, LOC105044784, LOC105056424, LOC105052985, LOC105041740, LOC105051326, LOC105055403, LOC105045655, LOC105055385, LOC105047494,
LOC105055831, LOC105050577, LOC105034488, LOC105054727, LOC105051067, LOC105045079, LOC105054236, LOC105039822, LOC105040947, LOC105054191, LOC105046693, LOC105044603, LOC105047535, LOC105041407, LOC105041539, LOC105047509, LOC105047088, LOC105051561, LOC105042334, LOC105044719, LOC105036287, LOC105049789, LOC105036993, LOC105037980, LOC105061527,
LOC105040729, LOC105051274, LOC105057417, LOC105052637, LOC105049798, LOC105055224, LOC105051715, LOC105059691, LOC105055194, LOC105040172, LOC105053603, LOC105052376, LOC105039943, LOC105044830, LOC105043796, LOC105053827, LOC105050932, LOC105037178, LOC105050918, LOC105037925, LOC105045038, LOC105035485, LOC105037672, LOC105058339, LOC105059450,
LOC105049641, LOC105038795, LOC105052864, LOC105055781, LOC105057517, LOC105037999, LOC105043199, LOC105033452, LOC105049035, LOC105046042, LOC105058080, LOC105036962, LOC105033958, LOC105051522, LOC105046187, LOC105032578, LOC105061554, LOC105052387, LOC105059603, LOC105056264, LOC105053459, LOC105054804, LOC105052767, LOC105055212, LOC105059676,
LOC105054652, LOC105035194, LOC105045910, LOC105050151, LOC105042386, LOC105061478, LOC105058643, LOC105050290, LOC105060346, LOC105049469, LOC105059069, LOC105033563, LOC105042517, LOC105045539, LOC105037084, LOC105040638, LOC105033313, LOC105051873, LOC105043217, LOC105037904, LOC105060357, LOC105050980, LOC105057457, LOC105053545, LOC105035055,
LOC105050741, LOC105047045, LOC105053163, LOC105061422, LOC105048684, LOC105036219, LOC105034169, LOC105036994, LOC105054269, LOC105047052, LOC105056142, LOC105046060, LOC105049047, LOC105053381, LOC105038096, LOC105053936, LOC105035199, LOC105045087, LOC105048384, LOC105041537, LOC105048570, LOC105042445, LOC105041079, TRNAA-CGC, LOC105048184,
LOC105052258, LOC105033857, LOC105051265, LOC105050074, LOC105041495, LOC105039979, LOC105037895, LOC105045569, LOC105042905, LOC105053731, LOC105039558, LOC105054660, LOC105044627, LOC105055109, LOC105036515, LOC105061286, LOC105040191, LOC105054422, LOC105038924, LOC105040964, LOC105040837, LOC105044366, LOC105040256, LOC105041534, LOC105055848,
LOC105056494, LOC105047354, LOC105039220, LOC105057273, LOC105039115, LOC105043424, LOC105059703, LOC105041401, LOC105036865, LOC105046218, LOC105049953, LOC105034155, LOC105037301, LOC105032548, LOC105045229, LOC105057754, LOC105059611, LOC105050714, LOC105039017, LOC105048571, LOC105053710, LOC105044955, LOC105044109, LOC105032792, LOC105054336,
LOC105040174, LOC105056635, LOC105034721, LOC105039079, LOC105059085, LOC105043378, LOC105047529, LOC105043851, LOC105037710, LOC105041135, LOC105041077, LOC105047456, LOC105058791, LOC105038249, LOC105046592, LOC105048221, LOC105052898, LOC105044041, LOC105044518, LOC105035962, LOC105058860, LOC105059219, LOC105043125, LOC105043185, LOC105033254,
LOC105052912, LOC105048117, LOC105056904, LOC105057362, LOC105057049, LOC105035912, LOC105057231, LOC105055318, LOC105038832, LOC105040295, LOC105052375, LOC105053734, LOC105043986, LOC105061535, LOC105051091, LOC105053087, LOC105042027, LOC105057794, LOC105057701, LOC105055867, LOC105038688, LOC105053089, LOC105044876, LOC105053498, LOC105057684,
LOC105049669, LOC105060955, LOC105051989, LOC105040159, LOC105056407, TRNAQ-CUG, LOC105032129, LOC105041479, LOC105055482, LOC105043232, LOC105041157, LOC105041604, LOC105058751, LOC105044320, LOC105051934, LOC105050547, LOC105034932, LOC105052692, LOC105033976, LOC105055343, LOC105034458, LOC105055851, LOC105053407, LOC105040914, LOC105057403,
LOC105059530, LOC105047011, LOC105052003, LOC105038588, LOC105036551, LOC105059725, LOC105061301, LOC105057108, LOC105036850, LOC105044141, LOC105046846, LOC105049894, LOC105050826, LOC105057376, LOC105045381, LOC105034663, LOC105059468, LOC105034509, LOC105032577, LOC105041489, LOC105048330, LOC105035893, LOC105033799, LOC105054082, LOC105037628,
LOC105055289, LOC105038020, LOC105053620, LOC105053357, LOC105047450, LOC105053913, LOC105046027, LOC105032514, LOC105049812, LOC105040715, LOC105033630, LOC105035381, LOC105040487, LOC105055233, LOC105061379, LOC105045002, LOC105051235, LOC105045112, LOC105042713, LOC105035218, LOC105041032, LOC105036845, LOC105047747, LOC105060961, LOC105032944,
LOC105056051, LOC105048603, LOC105055211, LOC105032471, LOC105051629, LOC105052309, LOC105041039, LOC105051589, LOC105054479, LOC105052918, LOC105040398, LOC105047078, LOC105032848, LOC105059887, LOC105044766, LOC105033496, LOC105038663, LOC105050022, LOC105046784, LOC105037660, LOC105040666, LOC105049111, LOC105051435, LOC105052776, LOC105039304,
LOC105051256, LOC105046655, LOC105050301, LOC105040877, LOC105042503, LOC105040934, LOC105042089, LOC105050404, LOC105055986, LOC105042930, LOC105043034, LOC105036952, LOC105037711, LOC105058603, LOC105032197, LOC105039137, LOC105043899, LOC105044958, LOC105037297, LOC105036961, LOC105059639, LOC105037488, LOC105045369, LOC105039848, LOC105048637,
LOC105036313, LOC105043089, LOC105035002, LOC105054370, LOC105045496, LOC105054845, LOC105041667, LOC105033753, LOC105039598, LOC105052609, LOC105040012, LOC105045981, LOC105035511, LOC105040283, LOC105052024, LOC105044367, LOC105035400, LOC105061200, LOC105039660, LOC105060088, LOC105056785, LOC105043627, LOC105038614, LOC105037635, LOC105034055,
LOC105044820, LOC105060550, LOC105034099, LOC105057698, LOC105043022, LOC105036561, LOC105036612, LOC105042016, LOC105054856, LOC105054316, LOC105053979, LOC105054682, LOC105033959, LOC105047361, LOC105033418, LOC105041484, LOC105052441, LOC105033502, LOC105038143, LOC105058356, LOC105037087, LOC105039611, LOC105044486, LOC105033953, LOC105051183,
LOC105054961, LOC105048934, LOC105047257, LOC105050694, LOC105054576, LOC105040281, LOC105060163, LOC105060281, LOC105034327, LOC105058243, LOC105059231, LOC105052517, LOC105037682, LOC105044942, LOC105051937, LOC105037057, LOC105034587, LOC105041253, LOC105046343, LOC105049065, LOC105045103, LOC105057158, LOC105039144, LOC105042555, LOC105054462,
LOC105039821, LOC105040250, LOC105032227, LOC105042281, LOC105044363, LOC105041982, LOC105043610, LOC105060828, LOC105048531, LOC105054201, LOC105037167, LOC105045185, LOC105042844, LOC105047620, LOC105042941, LOC105060878, LOC105037172, LOC105036568, TRNAL-CAG, LOC105051897, LOC105058620, LOC105038306, LOC105032751, LOC105043385, LOC105052945,
LOC105035978, LOC105032294, LOC105035868, LOC105036458, LOC105042915, LOC105054068, LOC105047986, LOC105060839, LOC105046756, LOC105048386, LOC105042099, LOC105048731, LOC105042007, LOC105056353, LOC105047073, LOC105055064, LOC105049409, LOC105037173, LOC105061432, LOC105037470, LOC105055391, LOC105041875, LOC105054922, LOC105033104, LOC105046696,
LOC105054805, LOC105043000, LOC105052759, LOC105058334, LOC105052926, LOC105046009, LOC105045832, LOC105034226, LOC105033867, LOC105060059, LOC105054536, LOC105040639, LOC105042750, LOC105043888, LOC105059728, LOC105055874, LOC105035031, LOC105035310, LOC105053256, LOC105057508, LOC105044617, LOC105052755, LOC105059717, LOC105035414, LOC105050142,
LOC105037512, LOC105059135, LOC105049479, LOC105047191, LOC105054407, LOC105037948, LOC105050555, LOC105061221, LOC105044128, LOC105050606, LOC105059631, LOC105053141, LOC105055449, LOC105052108, LOC105051260, LOC105039685, LOC105049496, LOC105034824, LOC105047894, LOC105040811, LOC105034715, LOC105035375, LOC105044738, LOC105042554, LOC105056724,
LOC105046653, LOC105056876, LOC105036354, LOC105033766, LOC105056552, LOC105035985, LOC105038575, LOC105035452, LOC105039084, LOC105048159, LOC105050030, LOC105038222, LOC105040497, LOC105039114, LOC105060740, LOC105058408, LOC105054183, LOC105032877, LOC105058440, LOC105059847, LOC105054055, LOC105046408, LOC105046358, LOC105044564, LOC105043643,
LOC105043542, LOC105059879, LOC105036744, LOC105041020, LOC105045476, LOC105038589, TRNAM-CAU, LOC105049442, LOC105053541, LOC105057052, LOC105047106, LOC105043394, LOC105053221, LOC105047544, TRNAK-CUU, LOC105047194, LOC105058194, LOC105040082, LOC105038074, LOC105060150, LOC105032787, LOC105058068, LOC105047550, LOC105034115, LOC105050575,
LOC105032386
